Nitrogen metabolism - Plasmodium gaboni
KEGG pathway pgab00910
Organism: Plasmodium gaboni (Eukaryotes > Protists > Alveolates > Apicomplexans)
The steps and any description are KEGG's general ones. This genome's genes are matched to them by orthology.
Only part of this genome's gene assignments is listed here.
Class: Metabolism > Energy metabolism

## Reactions
* Ammonia => L-Glutamine. ATP + L-Glutamate + Ammonia <=> ADP + Orthophosphate + L-Glutamine (R00253, EC 6.3.1.2). Catalysed by glutamine synthetase: PGSY75_0922600.
* L-Glutamate <=> Ammonia. L-Glutamate + NAD+ + H2O <=> 2-Oxoglutarate + Ammonia + NADH + H+ (R00243, EC 1.4.1.2). Catalysed by glutamate dehydrogenase: PGSY75_0802000.
* L-Glutamate <=> Ammonia. L-Glutamate + NADP+ + H2O <=> 2-Oxoglutarate + Ammonia + NADPH + H+ (R00248, EC 1.4.1.4). Catalysed by glutamate dehydrogenase (NADP+): PGSY75_1416500, PGSY75_1430700.
* L-Glutamine => L-Glutamate. 2 L-Glutamate + NAD+ <=> L-Glutamine + 2-Oxoglutarate + NADH + H+ (R00093, EC 1.4.1.14). Catalysed by glutamate synthase (NADH): PGSY75_1435300.
